Protein homeostasis > proteolysis > metallopeptidase activities > FtsH endopeptidase activities > FtsH plastidial protease complexes > component FtsH7/9
Trifolium pratense, MapMan bin assignment (PLAZA 5.0)

Identifier: 19.4.5.8.2.2
Parent bin: Protein homeostasis > proteolysis > metallopeptidase activities > FtsH endopeptidase activities > FtsH plastidial protease complexes

Genes assigned to this bin (2):
- TPR.G13266
- TPR.G24052
